L-valine biosynthesis in Anaerosolibacter carboniphilus

Class: Amino-acid biosynthesis. Proteins placed by automatic annotation (unreviewed entries).

Sub-pathway: L-valine from pyruvate
Step 1 of 4: acetolactate synthase (EC 2.2.1.6). Genes: HNQ80_001380 (A0A841KPN9), HNQ80_001850 (A0A841KQY6), HNQ80_001377 (A0A841KT06), HNQ80_001851 (A0A841KXV8)
  2 pyruvate + H(+) = (2S)-2-acetolactate + CO2 [RHEA:25249]
Step 2 of 4: ketol-acid reductoisomerase (NADP(+)) (EC 1.1.1.86); ketol-acid reductoisomerase [NAD(P)(+)] (EC 1.1.1.383). Genes: ilvC (HNQ80_001378, A0A841KYS3)
  (2R)-2,3-dihydroxy-3-methylbutanoate + NADP(+) = (2S)-2-acetolactate + NADPH + H(+) [RHEA:22068]
  (2R,3R)-2,3-dihydroxy-3-methylpentanoate + NADP(+) = (S)-2-ethyl-2-hydroxy-3-oxobutanoate + NADPH + H(+) [RHEA:13493]
Step 3 of 4: dihydroxy-acid dehydratase (EC 4.2.1.9). Genes: ilvD (HNQ80_001379, A0A841KTD2), ilvD (HNQ80_004673, A0A841KYS5)
  (2R,3R)-2,3-dihydroxy-3-methylpentanoate = (S)-3-methyl-2-oxopentanoate + H2O [RHEA:27694]
  (2R)-2,3-dihydroxy-3-methylbutanoate = 3-methyl-2-oxobutanoate + H2O [RHEA:24809]
Step 4 of 4: branched-chain-amino-acid transaminase (EC 2.6.1.42). Genes: HNQ80_000354 (A0A841KVS8)
  L-isoleucine + 2-oxoglutarate = (S)-3-methyl-2-oxopentanoate + L-glutamate [RHEA:24801]
  L-valine + 2-oxoglutarate = 3-methyl-2-oxobutanoate + L-glutamate [RHEA:24813]
  L-leucine + 2-oxoglutarate = 4-methyl-2-oxopentanoate + L-glutamate [RHEA:18321]
Step 4 of 4: branched-chain-amino-acid transaminase (EC 2.6.1.42). Genes: ilvE (HNQ80_001381, A0A841KWJ1)
  L-valine + 2-oxoglutarate = 3-methyl-2-oxobutanoate + L-glutamate [RHEA:24813]
  L-leucine + 2-oxoglutarate = 4-methyl-2-oxopentanoate + L-glutamate [RHEA:18321]
  L-isoleucine + 2-oxoglutarate = (S)-3-methyl-2-oxopentanoate + L-glutamate [RHEA:24801]
